Organism: Arabidopsis halleri
Source: PlantRegMap
Method: promoter motif matches that lie in conserved elements or pass the FunTFBS conservation filter

Targets with a functional binding site (FunTFBS) (42):
Araha.20765s0007, Araha.12093s0001, Araha.9576s0002, Araha.0283s0002, Araha.26702s0001, Araha.8490s0012, Araha.5506s0005, Araha.13178s0017, Araha.7837s0005, Araha.9988s0003, Araha.10220s0005, Araha.18842s0009, Araha.1635s0001, Araha.3440s0005, Araha.11615s0005, Araha.2117s0006, Araha.7406s0007, Araha.31279s0003, Araha.3451s0013, Araha.41014s0003, Araha.5796s0001, Araha.2637s0020, Araha.0283s0004, Araha.38040s0001, Araha.19997s0001,
Araha.6929s0005, Araha.3539s0008, Araha.2653s0002, Araha.16901s0006, Araha.16136s0003, Araha.14574s0002, Araha.18637s0002, Araha.16265s0005, Araha.10817s0004, Araha.9271s0006, Araha.0283s0005, Araha.10204s0001, Araha.6556s0007, Araha.5092s0011, Araha.11523s0005, Araha.10572s0003, Araha.14369s0001

Targets with a motif in a conserved element (182):
Araha.3284s0020 Araha.14454s0008 Araha.7463s0002 Araha.11127s0002 Araha.0018s0010 Araha.8175s0002 Araha.2817s0011 Araha.7961s0001 Araha.1474s0007 Araha.7369s0014 Araha.2133s0001 Araha.29289s0003 Araha.7463s0003 Araha.10656s0009 Araha.21147s0004 Araha.5348s0012 Araha.9059s0002 Araha.16488s0006 Araha.5102s0010 Araha.27964s0003 Araha.15383s0001 Araha.0898s0012 Araha.5052s0024 Araha.0656s0008 Araha.32425s0001
Araha.46031s0003 Araha.3597s0018 Araha.39269s0002 Araha.1654s0002 Araha.6467s0003 Araha.32726s0001 Araha.10072s0003 Araha.25214s0006 Araha.0569s0004 Araha.2124s0007 Araha.0403s0008 Araha.5235s0002 Araha.1906s0007 Araha.6257s0018 Araha.5052s0025 Araha.10518s0002 Araha.1135s0011 Araha.12215s0005 Araha.10017s0005 Araha.26563s0008 Araha.2360s0001 Araha.4238s0004 Araha.3806s0018 Araha.3403s0047 Araha.26927s0002
Araha.2632s0001 Araha.10347s0003 Araha.42842s0004 Araha.10683s0003 Araha.29284s0010 Araha.8919s0008 Araha.32082s0001 Araha.0971s0002 Araha.2771s0006 Araha.5856s0009 Araha.4747s0007 Araha.12605s0006 Araha.1304s0016 Araha.4414s0025 Araha.9614s0008 Araha.4425s0036 Araha.35629s0001 Araha.31673s0004 Araha.1612s0005 Araha.0443s0006 Araha.10294s0021 Araha.5259s0002 Araha.6345s0006 Araha.12581s0006 Araha.11097s0006
Araha.7885s0005 Araha.2779s0008 Araha.5052s0034 Araha.35397s0001 Araha.12285s0004 Araha.14387s0003 Araha.52989s0005 Araha.21617s0001 Araha.16722s0001 Araha.4747s0005 Araha.19449s0016 Araha.1277s0003 Araha.1623s0012 Araha.0740s0007 Araha.20723s0001 Araha.6003s0004 Araha.1647s0001 Araha.14317s0003 Araha.16919s0002 Araha.3134s0015 Araha.7767s0008 Araha.1956s0004 Araha.1373s0010 Araha.24857s0007 Araha.3286s0002
Araha.4353s0012 Araha.1964s0004 Araha.2135s0005 Araha.8819s0009 Araha.0689s0017 Araha.1918s0011 Araha.4414s0011 Araha.1729s0006 Araha.6467s0002 Araha.0436s0003 Araha.15608s0003 Araha.1084s0010 Araha.1971s0002 Araha.13516s0001 Araha.9773s0004 Araha.5004s0014 Araha.5385s0001 Araha.2124s0003 Araha.41014s0001 Araha.9087s0017 Araha.1407s0022 Araha.3134s0014 Araha.1486s0005 Araha.0368s0013 Araha.11794s0001
Araha.19157s0001 Araha.1835s0010 Araha.13526s0004 Araha.3034s0043 Araha.5382s0001 Araha.46031s0002 Araha.21908s0004 Araha.6310s0003 Araha.2471s0002 Araha.3365s0006 Araha.4425s0028 Araha.0838s0014 Araha.6366s0011 Araha.6396s0019 Araha.4753s0001 Araha.6366s0009 Araha.28944s0002 Araha.8306s0017 Araha.5002s0001 Araha.17605s0002 Araha.3802s0006 Araha.4414s0010 Araha.9570s0008 Araha.5421s0011 Araha.3112s0006
Araha.18479s0007 Araha.35300s0001 Araha.1615s0014 Araha.1192s0004 Araha.24789s0002 Araha.6257s0016 Araha.3642s0002 Araha.1071s0002 Araha.0550s0008 Araha.1049s0002 Araha.4581s0002 Araha.0323s0001 Araha.0620s0002 Araha.3226s0002 Araha.0367s0005 Araha.13672s0010 Araha.7430s0001 Araha.4867s0001 Araha.2117s0011 Araha.51168s0003 Araha.2561s0012 Araha.4706s0030 Araha.13178s0011 Araha.3331s0001 Araha.12285s0007
Araha.6236s0017 Araha.40074s0003 Araha.3362s0052 Araha.22300s0002 Araha.40074s0002 Araha.4747s0004 Araha.2280s0010

Regulon: Araha.1277s0007 targets
